Citric Acid Cycle in Shewanella waksmanii ATCC BAA 643
Subsystem of EMBL GEMs Shewanella waksmanii ATCC BAA 643, a genome-scale metabolic model of Shewanella waksmanii ATCC BAA 643. It holds 10 reactions and 17 genes.
The model file names no subsystems; reactions are grouped by the subsystem or pathway that their identifiers have in BiGG, VMH, KEGG or MetaCyc, so a group may be only a fragment of its pathway.

- Fumarate + H2O <=> L-Malate in the cytosol. Fumarase (EC 4.2.1.2), encoded by WP_028772009.1 or WP_028772146.1.
- L-Malate + NAD+ <=> H+ + NADH + Oxaloacetate in the cytosol. Malate dehydrogenase (EC 1.1.1.37), encoded by WP_028772563.1 or WP_028773463.1.
- Acetyl-CoA + H2O + Oxaloacetate => Citrate + CoA + H+ in the cytosol. Citrate synthase (EC 2.3.3.3), encoded by WP_028772436.1.
- Citrate <=> Isocitrate in the cytosol. Aconitase (EC 4.2.1.3), encoded by WP_028772010.1 or WP_028773332.1.
- Cis-Aconitate + H2O <=> Isocitrate in the cytosol. Aconitase (half-reaction B, Isocitrate hydro-lyase) (EC 4.2.1.3), encoded by WP_028772010.1 or WP_028773332.1.
- Isocitrate + NADP+ <=> 2-Oxoglutarate + CO2 + NADPH in the cytosol. Isocitrate dehydrogenase (NADP) (EC 1.1.1.42), encoded by WP_028772368.1.
- 2-Oxoglutarate + CoA + NAD+ => CO2 + NADH + Succinyl-CoA in the cytosol. 2-Oxogluterate dehydrogenase (EC 2.3.1.61), encoded by WP_028772430.1 and WP_028772431.1 and WP_028773328.1.
- ATP + CoA + Succinate <=> ADP + Phosphate + Succinyl-CoA in the cytosol. Succinyl-CoA synthetase (ADP-forming) (EC 6.2.1.5), encoded by WP_028772428.1 and WP_028772429.1.
- Citrate <=> Cis-Aconitate + H2O in the cytosol. Aconitase (half-reaction A, Citrate hydro-lyase) (EC 4.2.1.3), encoded by WP_028772010.1 or WP_028773332.1.
- FADH2 + Fumarate => FAD + Succinate in the cytosol. Succinate dehydrogenase (EC 1.3.5.1), encoded by WP_028772432.1 and WP_028772433.1 and WP_028772434.1 and WP_084632480.1.